# Protein homeostasis > protein quality control > mitochondrial Hsp70 chaperone system > chaperone (mtHsc70)

Organism: Acer truncatum
Source: MapMan bin assignment (PLAZA 5.0)

Genes assigned to this bin (1):
- Atru.chr1.3473

Identifier: 19.1.3.1
Parent bin: Protein homeostasis > protein quality control > mitochondrial Hsp70 chaperone system
